A KEGG organism pathway
Organism: Myxocyprinus asiaticus (Chinese sucker) (Eukaryotes > Animals > Fishes > Cypriniformes)
Projected from a reference pathway through KEGG orthologs, so not all of it need apply to this organism.

Genes
- 127446892: 1-phosphatidylinositol 3-phosphate 5-kinase-like isoform X1 [K00921; EC 2.7.1.150]
- 127448090: 1-phosphatidylinositol 3-phosphate 5-kinase-like isoform X1 [K00921; EC 2.7.1.150]
- 127423444: lysosomal acid lipase/cholesteryl ester hydrolase-like [K01052; EC 3.1.1.13]
- lipf (127427186): gastric triacylglycerol lipase [K01052; EC 3.1.1.13]
- ppt2b (127421067): lysosomal thioesterase PPT2 [K01074; EC 3.1.2.22]
- 127421387: palmitoyl-protein thioesterase 1-like [K01074; EC 3.1.2.22]
- 127425146: lysosomal thioesterase PPT2-A-like isoform X1 [K01074; EC 3.1.2.22]
- ppt1 (127425436): palmitoyl-protein thioesterase 1 [K01074; EC 3.1.2.22]
- 127430183: lysosomal thioesterase PPT2-like [K01074; EC 3.1.2.22]
- 127453774: N-acetylglucosamine-1-phosphodiester alpha-N-acetylglucosaminidase-like [K01125; EC 3.1.4.45]
- galns (127447379): N-acetylgalactosamine-6-sulfatase [K01132; EC 3.1.6.4]
- arsa (127456270): arylsulfatase A [K01134; EC 3.1.6.8]
- 127428973: arylsulfatase B-like [K01135; EC 3.1.6.12]
- 127428974: arylsulfatase B-like isoform X1 [K01135; EC 3.1.6.12]
- 127412574: iduronate 2-sulfatase-like isoform X1 [K01136; EC 3.1.6.13]
- gnsb (127432585): glucosamine (N-acetyl)-6-sulfatase (Sanfilippo disease IIID), b [K01137; EC 3.1.6.14]
- 127433905: N-acetylglucosamine-6-sulfatase-like [K01137; EC 3.1.6.14]
- gnsa (127435237): LOW QUALITY PROTEIN: N-acetylglucosamine-6-sulfatase [K01137; EC 3.1.6.14]
- 127436725: N-acetylglucosamine-6-sulfatase-like [K01137; EC 3.1.6.14]
- dnase2b (127426447): deoxyribonuclease-2-beta [K01158; EC 3.1.22.1]
- 127453176: deoxyribonuclease-2-alpha-like isoform X1 [K01158; EC 3.1.22.1]
- 127453688: deoxyribonuclease-2-alpha-like [K01158; EC 3.1.22.1]
- 127425262: sialidase-1-like [K01186; EC 3.2.1.18]
- 127425263: sialidase-1-like [K01186; EC 3.2.1.18]
- gla (127412979): alpha-galactosidase A [K01189; EC 3.2.1.22]
- 127413956: beta-mannosidase-like [K01192; EC 3.2.1.25]
- gusb (127433303): beta-glucuronidase isoform X1 [K01195; EC 3.2.1.31]
- hyal3 (127415080): hyaluronidase-3 isoform X1 [K01197; EC 3.2.1.35]
- si:dkey-72l14.3 (127415109): glyco_hydro_56 domain-containing protein [K01197; EC 3.2.1.35]
- 127424236: hyaluronidase-1-like [K01197; EC 3.2.1.35]
- 127436344: hyaluronidase-4-like [K01197; EC 3.2.1.35]
- 127437743: hyaluronidase-4-like [K01197; EC 3.2.1.35]
- 127437745: hyaluronidase-like [K01197; EC 3.2.1.35]
- 127437746: hyaluronidase PH-20-like [K01197; EC 3.2.1.35]
- 127437747: hyaluronidase PH-20-like [K01197; EC 3.2.1.35]
- 127438344: hyaluronidase-2-like [K01197; EC 3.2.1.35]
- 127439263: hyaluronidase-2-like [K01197; EC 3.2.1.35]
- hyal2a (127446294): hyaluronidase-2 [K01197; EC 3.2.1.35]
- 127448960: hyaluronidase-2-like [K01197; EC 3.2.1.35]
- 127448961: hyaluronidase-1-like [K01197; EC 3.2.1.35]
- gba1 (127452779): lysosomal acid glucosylceramidase [K01201; EC 3.2.1.45]
- galca (127415807): galactocerebrosidase [K01202; EC 3.2.1.46]
- galcb (127454776): galactocerebrosidase isoform X1 [K01202; EC 3.2.1.46]
- naga (127435206): alpha-N-acetylgalactosaminidase [K01204; EC 3.2.1.49]
- 127431550: alpha-N-acetylglucosaminidase-like isoform X1 [K01205; EC 3.2.1.50]
- 127434423: alpha-N-acetylglucosaminidase-like isoform X1 [K01205; EC 3.2.1.50]
- 127411450: plasma alpha-L-fucosidase-like [K01206; EC 3.2.1.51]
- 127421129: tissue alpha-L-fucosidase-like [K01206; EC 3.2.1.51]
- 127425745: tissue alpha-L-fucosidase-like [K01206; EC 3.2.1.51]
- 127455329: plasma alpha-L-fucosidase-like [K01206; EC 3.2.1.51]
- idua (127437700): alpha-L-iduronidase [K01217; EC 3.2.1.76]
- 127422030: dipeptidyl peptidase 1-like [K01275; EC 3.4.14.1]
- 127430087: dipeptidyl peptidase 1-like [K01275; EC 3.4.14.1]
- 127410887: tripeptidyl-peptidase 1 [K01279; EC 3.4.14.9]
- tpp1 (127454948): LOW QUALITY PROTEIN: tripeptidyl-peptidase 1 [K01279; EC 3.4.14.9]
- 127410904: cathepsin B-like isoform X1 [K01363; EC 3.4.22.1]
- 127416339: cathepsin B-like [K01363; EC 3.4.22.1]
- 127455612: cathepsin B-like [K01363; EC 3.4.22.1]
- 127411431: procathepsin L-like [K01365; EC 3.4.22.15]
- 127417195: procathepsin L-like [K01365; EC 3.4.22.15]
- 127424676: procathepsin L-like [K01365; EC 3.4.22.15]
- 127436617: procathepsin L-like [K01365; EC 3.4.22.15]
- cts12 (127438072): procathepsin L [K01365; EC 3.4.22.15]
- 127438422: procathepsin L-like [K01365; EC 3.4.22.15]
- 127438985: procathepsin L-like [K01365; EC 3.4.22.15]
- 127455109: procathepsin L-like [K01365; EC 3.4.22.15]
- 127455705: pro-cathepsin H-like [K01366; EC 3.4.22.16]
- ctss1 (127421230): cathepsin S, ortholog 1 [K01368; EC 3.4.22.27]
- 127452791: cathepsin S-like [K01368; EC 3.4.22.27]
- 127454233: cathepsin S-like [K01368; EC 3.4.22.27]
- 127411656: legumain-like [K01369; EC 3.4.22.34]
- lgmn (127413894): legumain isoform X1 [K01369; EC 3.4.22.34]
- 127423351: legumain-like isoform X1 [K01369; EC 3.4.22.34]
- 127427346: legumain-like [K01369; EC 3.4.22.34]
- 127452790: cathepsin K-like [K01371; EC 3.4.22.38]
- ctsk (127454028): cathepsin K [K01371; EC 3.4.22.38]
- 127412720: cathepsin F-like [K01373; EC 3.4.22.41]
- 127418034: cathepsin F-like [K01373; EC 3.4.22.41]
- ctso (127417980): cathepsin O [K01374; EC 3.4.22.42]
- ctsd (127417309): cathepsin D [K01379; EC 3.4.23.5]
- 127450034: cathepsin D-like [K01379; EC 3.4.23.5]
- napsa (127452330): napsin-A [K01379; EC 3.4.23.5]
- 127456519: cathepsin D-like [K01379; EC 3.4.23.5]
- nots (127435341): nothepsin [K01382; EC 3.4.23.34]
- 127414136: N(4)-(Beta-N-acetylglucosaminyl)-L-asparaginase- like isoform X1 [K01444; EC 3.5.1.26]
- aga (127418199): N(4)-(beta-N-acetylglucosaminyl)-L-asparaginase [K01444; EC 3.5.1.26]
- 127438490: N-sulphoglucosamine sulphohydrolase-like [K01565; EC 3.10.1.1]
- 127440325: V-type proton ATPase subunit H isoform X1 [K02144]
- atp6v1h (127443096): V-type proton ATPase subunit H isoform X1 [K02144]
- 127421900: V-type proton ATPase catalytic subunit A-like [K02145; EC 7.1.2.2]
- 127431884: V-type proton ATPase catalytic subunit A-like [K02145; EC 7.1.2.2]
- atp6v1ab (127434285): V-type proton ATPase catalytic subunit A [K02145; EC 7.1.2.2]
- 127439670: V-type proton ATPase catalytic subunit A-like [K02145; EC 7.1.2.2]
- 127448477: V-type proton ATPase subunit d 1-like [K02146]
- 127410843: V-type proton ATPase subunit B, brain isoform-like [K02147]
- atp6v1b2b (127433647): V-type proton ATPase subunit B, brain isoform [K02147]
- 127455569: V-type proton ATPase subunit B, brain isoform-like [K02147]
- 127421447: V-type proton ATPase subunit C 1-A-like isoform X1 [K02148]
- 127425339: V-type proton ATPase subunit C 1-A-like [K02148]
- atp6v1c1a (127453173): V-type proton ATPase subunit C 1-A [K02148]
- 127453931: V-type proton ATPase subunit C 1-A-like [K02148]
- atp6v1c2 (127455387): V-type proton ATPase subunit C 1-B [K02148]
- 127409733: V-type proton ATPase subunit D [K02149]
- 127416132: V-type proton ATPase subunit D-like [K02149]
- 127435034: V-type proton ATPase subunit E 1-like [K02150]
- atp6v1e1a (127435987): V-type proton ATPase subunit E 1a [K02150]
- atp6v1e1b (127436413): V-type proton ATPase subunit E 1 [K02150]
- atp6v1f (127435122): V-type proton ATPase subunit F [K02151]
- 127426983: V-type proton ATPase subunit G 1-like [K02152]
- 127439915: V-type proton ATPase subunit G 1-like [K02152]
- 127412589: V-type proton ATPase subunit e 1-like [K02153]
- 127412839: V-type proton ATPase 116 kDa subunit a 3-like [K02154]
- 127417152: V-type proton ATPase 116 kDa subunit a 2-like isoform X1 [K02154]
- tcirg1b (127417972): T cell immune regulator 1, ATPase H+ transporting V0 subunit a3b [K02154]
- 127431847: V-type proton ATPase 116 kDa subunit a 1 isoform X1 [K02154]
- si:ch73-173p19.2 (127432162): V-type proton ATPase 116 kDa subunit a 1 isoform X1 [K02154]
- 127432739: V-type proton ATPase 116 kDa subunit a 2-like isoform X1 [K02154]
- 127433942: V-type proton ATPase 116 kDa subunit a 2-like isoform X1 [K02154]
- atp6v0a1b (127434238): V-type proton ATPase 116 kDa subunit a isoform X1 [K02154]
- 127439956: V-type proton ATPase 116 kDa subunit a 2-like isoform X1 [K02154]
- tcirg1a (127444568): V-type proton ATPase 116 kDa subunit a 3 [K02154]
- 127450488: V-type proton ATPase 116 kDa subunit a 1-like isoform X1 [K02154]
- 127452372: V-type proton ATPase 116 kDa subunit a 1-like isoform X1 [K02154]
- 127432155: V-type proton ATPase 16 kDa proteolipid subunit c [K02155]
- lamtor3 (127412249): ragulator complex protein LAMTOR3 [K04370]
- 127414278: ragulator complex protein LAMTOR3 [K04370]
- 127443668: clathrin light chain A-like isoform X1 [K04644]
- clta (127444824): clathrin light chain A isoform X1 [K04644]
- cltcl1 (127414544): clathrin heavy chain 1 isoform X1 [K04646]
- 127422637: clathrin heavy chain 1-like isoform X1 [K04646]
- 127423838: clathrin heavy chain 1-like isoform X1 [K04646]
- cltcb (127429878): clathrin, heavy chain b (Hc) isoform X1 [K04646]
- 127432503: clathrin heavy chain 1-like [K04646]
- 127433786: clathrin heavy chain 1-like isoform X1 [K04646]
- 127443863: mucolipin-1-like isoform X1 [K04992]
- 127444880: mucolipin-1-like isoform X1 [K04992]
- mcoln1b (127452197): mucolipin-1b [K04992]
- mcoln2 (127438263): LOW QUALITY PROTEIN: mucolipin-2 [K04993]
- mcoln3b (127419748): mucolipin-3 isoform X1 [K04994]
- 127440758: mucolipin-3-like isoform X1 [K04994]
- mcoln3a (127441945): mucolipin-3 isoform X1 [K04994]
- 127450093: H(+)/Cl(-) exchange transporter 7-like [K05016]
- 127452041: H(+)/Cl(-) exchange transporter 7-like isoform X1 [K05016]
- tlr3 (127444110): toll-like receptor 3 [K05401]
- 127448224: toll-like receptor 7 [K05404]
- abca2 (127421620): ATP-binding cassette sub-family A member 2 isoform X1 [K05642]
- 127439950: ATP-binding cassette sub-family A member 2-like isoform X1 [K05642]
- 127423245: cholesterol transporter ABCA5-like isoform X1 [K05648]
- 127427312: cholesterol transporter ABCA5-like isoform X1 [K05648]
- abcb9 (127429039): ATP-binding cassette sub-family B member 9 isoform X1 [K05656]
- 127435750: phospholipase A2 group XV-like [K06129; EC 3.1.1.5]
- 127437790: phospholipase A2 group XV-like [K06129; EC 3.1.1.5]
- 127418687: CD63 antigen-like [K06497]
- 127420456: CD63 antigen-like [K06497]
- cd68 (127414342): macrosialin [K06501]
- 127453000: macrosialin-like [K06501]
- lamp1a (127443454): lysosome-associated membrane glycoprotein 1a isoform X1 [K06528]
- 127447211: lysosome-associated membrane glycoprotein 1-like [K06528]
- lamp1b (127448370): lysosome-associated membrane glycoprotein 1b [K06528]
- cd164 (127410063): sialomucin core protein 24 [K06546]
- 127415536: sialomucin core protein 24-like [K06546]
- 127438240: lysosome-associated membrane glycoprotein 3-like [K06562]
- 127438739: lysosome-associated membrane glycoprotein 3-like [K06562]
- 127410022: cation-independent mannose-6-phosphate receptor-like [K06564]
- 127415590: cation-independent mannose-6-phosphate receptor-like [K06564]
- mtor (127424718): serine/threonine-protein kinase mTOR [K07203; EC 2.7.11.1]
- rptor (127448991): regulatory-associated protein of mTOR isoform X1 [K07204]
- 127414841: ras-related protein rab7-like [K07897; EC 3.6.5.2]
- 127423981: ras-related protein Rab-7a-like [K07897; EC 3.6.5.2]
- si:dkey-13a21.4 (127425839): ras-related protein Rab-7a isoform X1 [K07897; EC 3.6.5.2]
- 127426289: ras-related protein rab7 [K07897; EC 3.6.5.2]
- 127428073: ras-related protein rab7-like [K07897; EC 3.6.5.2]
- 127432850: ras-related protein rab7-like [K07897; EC 3.6.5.2]
- 127433761: ras-related protein rab7-like [K07897; EC 3.6.5.2]
- 127428347: ADP-ribosylation factor-like protein 8B-A isoform X1 [K07955]
- 127439167: ADP-ribosylation factor-like protein 8A [K07955]
- 127449126: ADP-ribosylation factor-like protein 8B-A [K07955]
- 127415157: solute carrier family 2, facilitated glucose transporter member 6-like [K08144]
- 127423710: solute carrier family 2, facilitated glucose transporter member 6-like [K08144]
- 127424141: solute carrier family 2, facilitated glucose transporter member 6-like [K08144]
- gnptab (127434881): N-acetylglucosamine-1-phosphotransferase subunits alpha/beta [K08239; EC 2.7.8.17]
- 127436882: N-acetylglucosamine-1-phosphotransferase subunits alpha/beta-like [K08239; EC 2.7.8.17]
- 127427060: target of rapamycin complex subunit lst8 [K08266]
- 127425582: biogenesis of lysosome-related organelles complex 1 subunit 4-like [K08366]
- snap29 (127414580): synaptosomal-associated protein 29 [K08509]
- 127428526: vesicle-associated membrane protein 8 [K08512]
- 127432423: vesicle-associated membrane protein 8 [K08512]
- si:ch73-234b20.5 (127432673): vesicle-associated membrane protein 8 [K08512]
- vamp7 (127413349): vesicle-associated membrane protein 7 isoform X1 [K08515]
- 127442525: cathepsin Z [K08568; EC 3.4.18.1]
- 127445962: cathepsin Z-like [K08568; EC 3.4.18.1]
- 127448909: cathepsin Z-like [K08568; EC 3.4.18.1]
- 127415031: microphthalmia-associated transcription factor-like isoform X1 [K09105]
- 127424430: transcription factor E3-like isoform X1 [K09105]
- 127426203: transcription factor E3-like [K09105]
- 127427750: transcription factor E3-like [K09105]
- 127418914: microphthalmia-associated transcription factor-like isoform X1 [K09455]
- 127420039: microphthalmia-associated transcription factor-like isoform X1 [K09455]
- 127445881: microphthalmia-associated transcription factor-like isoform X1 [K09455]
- 127449117: microphthalmia-associated transcription factor-like [K09455]
- 127431582: N-acetylglucosamine-1-phosphotransferase subunit gamma-like [K10087]
- 127434612: N-acetylglucosamine-1-phosphotransferase subunit gamma-like [K10087]
- 127452611: cation-dependent mannose-6-phosphate receptor-like [K10089]
- m6pr (127454288): cation-dependent mannose-6-phosphate receptor [K10089]
- tlr9 (127424723): toll-like receptor 9 [K10161]
- tlr8b (127432564): toll-like receptor 8b [K10170]
- 127446973: toll-like receptor 8 [K10170]
- si:dkey-192p21.6 (127411705): heparan-alpha-glucosaminide N-acetyltransferase [K10532; EC 2.3.1.78]
- 127444124: heparan-alpha-glucosaminide N-acetyltransferase-like isoform X1 [K10532; EC 2.3.1.78]
- 127445282: heparan-alpha-glucosaminide N-acetyltransferase-like [K10532; EC 2.3.1.78]
- telo2 (127431545): telomere length regulation protein TEL2 homolog [K11137]
- 127450452: AP-2 complex subunit alpha-2-like isoform X1 [K11824]
- ap2a1 (127451435): AP-2 complex subunit alpha-2 isoform X1 [K11824]
- 127434931: AP-1 complex subunit beta-1 [K11825]
- 127455778: AP-2 complex subunit mu-B [K11826]
- 127421916: AP-2 complex subunit sigma [K11827]
- slc17a5 (127412062): sialin [K12301]
- 127421379: sialin-like [K12301]
- 127415455: ectonucleoside triphosphate diphosphohydrolase 4-like isoform X1 [K12305; EC 3.6.1.6]
- 127423963: ectonucleoside triphosphate diphosphohydrolase 4-like isoform X1 [K12305; EC 3.6.1.6]
- 127422755: major facilitator superfamily domain-containing protein 8 isoform X1 [K12307]
- 127426973: major facilitator superfamily domain-containing protein 8-like [K12307]
- mfsd8l1 (127438141): major facilitator superfamily domain-containing protein 8 [K12307]
- 127441901: major facilitator superfamily domain-containing protein 8-like [K12307]
- glb1 (127445023): beta-galactosidase [K12309; EC 3.2.1.23]
- ctbs (127427982): di-N-acetylchitobiase [K12310; EC 3.2.1.-]
- man2b1 (127425901): lysosomal alpha-mannosidase isoform X1 [K12311; EC 3.2.1.24]
- gaa2 (127444447): lysosomal alpha-glucosidase [K12316; EC 3.2.1.20]
- gaa (127450012): lysosomal alpha-glucosidase isoform X1 [K12316; EC 3.2.1.20]
- asah1a (127413214): N-acylsphingosine amidohydrolase (acid ceramidase) 1a isoform X1 [K12348; EC 3.5.1.23]
- asah1b (127444129): acid ceramidase [K12348; EC 3.5.1.23]
- 127433265: sphingomyelin phosphodiesterase-like [K12350; EC 3.1.4.12]
- 127419100: beta-hexosaminidase subunit beta-like isoform X1 [K12373; EC 3.2.1.52]
- 127435567: beta-hexosaminidase subunit alpha-like [K12373; EC 3.2.1.52]
- 127437672: beta-hexosaminidase subunit alpha-like [K12373; EC 3.2.1.52]
- 127440128: beta-hexosaminidase subunit beta-like isoform X1 [K12373; EC 3.2.1.52]
- 127412406: prosaposin-like isoform X1 [K12382]
- 127413703: prosaposin-like isoform X1 [K12382]
- 127413457: ganglioside GM2 activator-like isoform X1 [K12383]
- 127413458: ganglioside GM2 activator-like [K12383]
- 127418011: ganglioside GM2 activator-like [K12383]
- 127441473: NPC intracellular cholesterol transporter 1-like isoform X1 [K12385]
- 127442003: NPC intracellular cholesterol transporter 1-like [K12385]
- ctns (127426339): cystinosin isoform X1 [K12386]
- 127427664: cystinosin-like [K12386]
- 127436759: sortilin-like isoform X1 [K12388]
- 127442323: AP-1 complex subunit gamma-1-like isoform X1 [K12391]
- 127418841: AP-1 complex subunit sigma-2 isoform X1 [K12394]
- ap4e1 (127436246): AP-4 complex subunit epsilon-1 [K12400]
- ap4b1 (127418895): AP-4 complex subunit beta-1 [K12401]
- 127449831: ADP-ribosylation factor-binding protein GGA3-like [K12404]
- 127444637: lysosomal protective protein-like isoform X1 [K13289; EC 3.4.16.5]
- 127446017: lysosomal protective protein-like isoform X1 [K13289; EC 3.4.16.5]
- 127449570: lysosomal protective protein-like [K13289; EC 3.4.16.5]
- 127411365: NPC intracellular cholesterol transporter 2-like [K13443]
- 127454889: NPC intracellular cholesterol transporter 2-like [K13443]
- sumf1 (127446147): formylglycine-generating enzyme [K13444; EC 1.8.3.7]
- 127415023: two pore channel protein 2-like [K14077]
- tpcn2 (127440474): two pore channel protein 2 isoform X1 [K14077]
- 127413447: proton-coupled amino acid transporter 1-like isoform X1 [K14209]
- 127417994: proton-coupled amino acid transporter 1-like [K14209]
- 127422230: proton-coupled amino acid transporter 4-like isoform X1 [K14209]
- 127430165: proton-coupled amino acid transporter 4-like isoform X1 [K14209]
- 127431818: tartrate-resistant acid phosphatase type 5-like isoform X1 [K14379; EC 3.1.3.2]
- 127434472: tartrate-resistant acid phosphatase type 5-like [K14379; EC 3.1.3.2]
- acp5a (127446650): tartrate-resistant acid phosphatase type 5a [K14379; EC 3.1.3.2]
- 127433355: lysosomal acid phosphatase-like isoform X1 [K14410; EC 3.1.3.2]
- acp2 (127455739): lysosomal acid phosphatase isoform X1 [K14410; EC 3.1.3.2]
- 127415094: solute carrier family 15 member 4-like [K14638]
- 127424539: solute carrier family 15 member 4-like isoform X1 [K14638]
- 127432453: sodium-coupled neutral amino acid transporter 9 [K14995]
- 127433371: sodium-coupled neutral amino acid transporter 9-like isoform X1 [K14995]
- 127411951: equilibrative nucleoside transporter 1-like [K15014]
- 127412407: equilibrative nucleoside transporter 3-like [K15014]
- slc29a1a (127413539): LOW QUALITY PROTEIN: equilibrative nucleoside transporter 1a [K15014]
- 127413704: equilibrative nucleoside transporter 3-like isoform X1 [K15014]
- 127426033: equilibrative nucleoside transporter 1-like isoform X1 [K15014]
- 127427888: equilibrative nucleoside transporter 1-like isoform X1 [K15014]
- slc29a2 (127431157): equilibrative nucleoside transporter 2 isoform X1 [K15014]
- 127441879: equilibrative nucleoside transporter 2-like isoform X1 [K15014]
- 127456114: equilibrative nucleoside transporter 2-like isoform X1 [K15014]
- 127426146: transcription factor EB-like [K15590]
- 127428046: transcription factor EB-like isoform X1 [K15590]
- 127449935: uncharacterized protein LOC127449935 [K16184]
- akt1s1 (127451387): uncharacterized protein LOC127451387 [K16184]
- 127413333: ras-related GTP-binding protein A [K16185]
- 127418169: ras-related GTP-binding protein A-like [K16185]
- 127411490: ras-related GTP-binding protein D isoform X1 [K16186]
- 127420880: ras-related GTP-binding protein C-like [K16186]
- 127425074: ras-related GTP-binding protein C-like [K16186]
- 127453323: ras-related GTP-binding protein C-like [K16186]
- rragca (127454293): ras-related GTP binding Ca [K16186]
- 127455441: ras-related GTP-binding protein D-like isoform X1 [K16186]
- 127414812: ragulator complex protein LAMTOR5-like [K16344]
- lamtor5 (127424102): ragulator complex protein LAMTOR5 [K16344]
- tpcn1 (127427165): two pore channel protein 1 isoform X1 [K16896]
- 127431993: two pore channel protein 1-like isoform X1 [K16896]
- 127426075: AP-5 complex subunit beta-1-like [K19022]
- 127427852: AP-5 complex subunit beta-1-like [K19022]
- 127454868: AP-5 complex subunit mu-1-like isoform X1 [K19023]
- 127412084: AP-5 complex subunit sigma-1-like [K19024]
- 127414235: AP-5 complex subunit sigma-1-like [K19024]
- 127450176: AP-5 complex subunit zeta-1-like isoform X1 [K19025]
- 127451240: AP-5 complex subunit zeta-1-like isoform X1 [K19025]
- spg11 (127435557): spatacsin [K19026]
- zfyve26 (127412162): zinc finger FYVE domain-containing protein 26 isoform X1 [K19027]
- 127413973: zinc finger FYVE domain-containing protein 26-like isoform X1 [K19027]
- si:dkeyp-75b4.8 (127444460): lipopolysaccharide-induced tumor necrosis factor-alpha factor [K19363]
- si:ch211-202h22.9 (127445490): lipopolysaccharide-induced tumor necrosis factor-alpha factor homolog [K19363]
- 127450083: lipopolysaccharide-induced tumor necrosis factor-alpha factor [K19363]
- 127423953: intermembrane lipid transfer protein VPS13A-like isoform X1 [K19525]
- 127424864: SNARE-associated protein Snapin-like [K20002]
- 127416459: vacuolar protein sorting-associated protein 18 homolog [K20181]
- 127416792: biogenesis of lysosome-related organelles complex 1 subunit 6-like isoform X1 [K20188]
- dtnbp1b (127420915): dystrobrevin binding protein 1b isoform X1 [K20189]
- dtnbp1a (127454063): dysbindin-A isoform X1 [K20189]
- 127422629: ragulator complex protein LAMTOR1-like [K20397]
- 127429617: ragulator complex protein LAMTOR1-like [K20397]
- 127453238: ragulator complex protein LAMTOR2 [K20398]
- 127454664: ragulator complex protein LAMTOR2 [K20398]
- lamtor4 (127435123): ragulator complex protein LAMTOR4 isoform X1 [K20399]
- 127436771: ragulator complex protein LAMTOR4 [K20399]
- 127427746: DEP domain-containing mTOR-interacting protein-like [K20402]
- 127453030: DEP domain-containing mTOR-interacting protein-like isoform X1 [K20402]
- deptor (127453575): DEP domain-containing mTOR-interacting protein isoform X1 [K20402]
- tti1 (127419627): TELO2-interacting protein 1 homolog [K20403]
- 127436187: oxysterol-binding protein-related protein 5-like [K20464]
- 127437838: oxysterol-binding protein-related protein 5-like [K20464]
- 127437502: BLOC-1-related complex subunit 5-like [K20819]
- 127413877: BLOC-1-related complex subunit 7-like [K20821]
- slc11a2 (127425948): natural resistance-associated macrophage protein 2 isoform X1 [K21398]
- 127423249: pleckstrin homology domain-containing family M member 1-like isoform X1 [K23282]
- 127427378: pleckstrin homology domain-containing family M member 1-like [K23282]
- 127410446: osteopetrosis-associated transmembrane protein 1-like [K23863]
- 127415953: osteopetrosis-associated transmembrane protein 1-like isoform X1 [K23863]
- 127414543: dmX-like protein 1 [K24155]
- 127429533: endosomal\/lysosomal potassium channel TMEM175-like [K24915]
- tmem175 (127440139): endosomal\/lysosomal potassium channel TMEM175 [K24915]
- 127409619: nuclear receptor coactivator 7 [K25442]
- 127411054: nuclear receptor coactivator 7 [K25442]
- 127416301: nuclear receptor coactivator 7 [K25442]
- si:ch211-15d5.11 (127454834): nuclear receptor coactivator 7 [K25442]
- gpr155b (127446472): integral membrane protein GPR155 isoform X1 [K28455]
- 127447413: integral membrane protein GPR155-like isoform X1 [K28455]

This pathway is Lysosome - Myxocyprinus asiaticus (Chinese sucker).
KEGG pathway masi04142
Class: Cellular Processes > Transport and catabolism
